L-valine biosynthesis in Candidatus Termititenax aidoneus

Class: Amino-acid biosynthesis. Proteins placed by automatic annotation (unreviewed entries).

Sub-pathway: L-valine from pyruvate
Step 1 of 4: acetolactate synthase (EC 2.2.1.6). Genes: ilvB (NO1_0297, A0A388T877), ilvH (NO1_0296, A0A388T8X6)
  2 pyruvate + H(+) = (2S)-2-acetolactate + CO2 [RHEA:25249]
Step 2 of 4: ketol-acid reductoisomerase (NADP(+)) (EC 1.1.1.86); ketol-acid reductoisomerase [NAD(P)(+)] (EC 1.1.1.383). Genes: ilvC (NO1_0295, A0A388TAU9)
  (2R)-2,3-dihydroxy-3-methylbutanoate + NADP(+) = (2S)-2-acetolactate + NADPH + H(+) [RHEA:22068]
  (2R,3R)-2,3-dihydroxy-3-methylpentanoate + NADP(+) = (S)-2-ethyl-2-hydroxy-3-oxobutanoate + NADPH + H(+) [RHEA:13493]
Step 3 of 4: dihydroxy-acid dehydratase (EC 4.2.1.9). Genes: ilvD (NO1_0904, A0A388TB29)
  (2R)-2,3-dihydroxy-3-methylbutanoate = 3-methyl-2-oxobutanoate + H2O [RHEA:24809]
  (2R,3R)-2,3-dihydroxy-3-methylpentanoate = (S)-3-methyl-2-oxopentanoate + H2O [RHEA:27694]
Step 4 of 4: branched-chain-amino-acid transaminase (EC 2.6.1.42). Genes: ilvE (NO1_0317, A0A388T8A0)
  L-isoleucine + 2-oxoglutarate = (S)-3-methyl-2-oxopentanoate + L-glutamate [RHEA:24801]
  L-leucine + 2-oxoglutarate = 4-methyl-2-oxopentanoate + L-glutamate [RHEA:18321]
  L-valine + 2-oxoglutarate = 3-methyl-2-oxobutanoate + L-glutamate [RHEA:24813]
